A KEGG organism pathway
Organism: Notothenia coriiceps (black rockcod) (Eukaryotes > Animals > Fishes > other Teleostei)
The steps and any description are KEGG's general ones. This genome's genes are matched to them by orthology.

## Genes
  neu1 (104953782): sialidase-1 [K01186; EC 3.2.1.18]
  man2c1 (104953455): alpha-mannosidase 2C1 [K01191; EC 3.2.1.24]
  manba (104943201): beta-mannosidase [K01192; EC 3.2.1.25]
  gba1 (104958846): glucosylceramidase [K01201; EC 3.2.1.45]
  104943946: tissue alpha-L-fucosidase-like [K01206; EC 3.2.1.51]
  engase (104942170): mannosyl-glycoprotein endo-beta-N-acetylglucosaminidase [K01227; EC 3.2.1.96]
  aga (104966467): N4-(beta-N-acetylglucosaminyl)-L-asparaginase [K01444; EC 3.5.1.26]
  104941429: beta-galactosidase-like [K12309; EC 3.2.1.23]
  man2b2 (104965483): epididymis-specific alpha-mannosidase [K12312; EC 3.2.1.24]
  hexb (104957409): beta-hexosaminidase subunit beta isoform X1 [K12373; EC 3.2.1.52]
  hexa (104966701): beta-hexosaminidase subunit alpha [K12373; EC 3.2.1.52]
  104958191: non-lysosomal glucosylceramidase [K17108; EC 3.2.1.45]

The pathway described above: Other glycan degradation - Notothenia coriiceps (black rockcod)
KEGG pathway ncc00511
Class: Metabolism > Glycan biosynthesis and metabolism
